Organism: Campylobacter blaseri. Proteins placed by automatic annotation (unreviewed entries).

Member: tRNA (guanine(46)-N(7))-methyltransferase (EC 2.1.1.33). Genes: trmB (CQ405_06925, A0A2P8R046)
  guanosine(46) in tRNA + S-adenosyl-L-methionine = N(7)-methylguanosine(46) in tRNA + S-adenosyl-L-homocysteine [RHEA:42708]

Pathway: N(7)-methylguanine-tRNA biosynthesis (trna modification) in Campylobacter blaseri.
